One subsystem of EMBL GEMs Geotoga petraea WG14, a genome-scale metabolic model of Geotoga petraea WG14: 4 reactions and 3 genes.
The model file names no subsystems; reactions are grouped by the subsystem or pathway that their identifiers have in BiGG, VMH, KEGG or MetaCyc, so a group may be only a fragment of its pathway.

- Cytosine + Alpha-D-Ribose 1-phosphate => Cytidine + Phosphate in the cytosol. Pyrimidine-nucleoside phosphorylase (cytosine) (EC 2.4.2.2), encoded by WP_091402609.1.
- Cytidine + ITP => CMP + H+ + IDP in the cytosol. ITP:cytidine 5'-phosphotransferase (EC 2.7.1.48), encoded by WP_091402333.1.
- DUMP + H+ + 5,10-Methylenetetrahydrofolate + NADPH => DTMP + NADP+ + 5,6,7,8-Tetrahydrofolate in the cytosol. Thymidylate synthase (FAD dependent) (EC 2.1.1.148), encoded by WP_091402245.1.
- ITP + Uridine => H+ + IDP + UMP in the cytosol. Uridine kinase (ITP:Uridine) (EC 2.7.1.48), encoded by WP_091402333.1.

Genes: WP_091402333.1, WP_091402609.1, WP_091402245.1

Subsystem: Pyrimidine metabolism